CMP-3-deoxy-D-manno-octulosonate biosynthesis in Pseudomonas mosselii

Class: Nucleotide-sugar biosynthesis. Proteins placed by automatic annotation (unreviewed entries).

Sub-pathway: CMP-3-deoxy-D-manno-octulosonate from 3-deoxy-D-manno-octulosonate and CTP
Step 1 of 1: 3-deoxy-manno-octulosonate cytidylyltransferase (EC 2.7.7.38). Genes: kdsB (FEM01_20435, A0A5R8YNE9)
  3-deoxy-alpha-D-manno-oct-2-ulosonate + CTP = CMP-3-deoxy-beta-D-manno-octulosonate + diphosphate [RHEA:23448]
